Carbohydrate-active enzymes of one genome, by CAZy family (locus or protein name [GenBank protein]).
Glycoside Hydrolases (GH) in 48 proteins; GlycosylTransferases (GT) in 43 proteins; Carbohydrate Esterases (CE) in 9 proteins; Carbohydrate-Binding Modules (CBM) in 6 proteins

GH1
  BTZ20_2603 [AQA20535.1]
  BTZ20_5552 [AQA26145.1]
  BTZ20_3322 [AQA24001.1]
GH3
  BTZ20_0593 [AQA20824.1]
  BTZ20_0468 [AQA23090.1]
GH5
  BTZ20_5019 [AQA22291.1]
  BTZ20_4323 [AQA22644.1]
  BTZ20_3595 [AQA21940.1]
  BTZ20_3739 (fragment) [AQA22793.1]
  BTZ20_4493 [AQA25521.1]
  BTZ20_1102 (fragment) [AQA24490.1]
  BTZ20_1119 (fragment) [AQA20950.1]
GH13
  BTZ20_3352 (TreY) [AQA22259.1]
  BTZ20_3772 (fragment) [AQA22952.1]
  BTZ20_3358 (fragment) [AQA22895.1]
  BTZ20_3918 (GlgE) [AQA25297.1]
  BTZ20_3359 (fragment) [AQA21152.1]
  BTZ20_3773 (fragment) [AQA23711.1]
GH15
  BTZ20_3650 [AQA22863.1]
  BTZ20_5235 (fragment) [AQA21638.1]
  BTZ20_0905 (fragment) [AQA21423.1]
  BTZ20_0904 (fragment) [AQA23056.1]
GH19
  BTZ20_0475 [AQA23211.1]
GH25
  BTZ20_0099 [AQA26178.1]
GH27
  BTZ20_3734 [AQA24889.1]
GH30
  BTZ20_4552 [AQA24954.1]
GH38
  BTZ20_4406 [AQA25934.1]
GH43
  BTZ20_4457 [AQA25061.1]
GH57
  BTZ20_2036 [AQA23656.1]
GH63
  BTZ20_0096 [AQA22596.1]
GH76
  BTZ20_0903 [AQA21867.1]
GH93
  BTZ20_1603 [AQA21308.1]
GH183
  BTZ20_4230 [AQA22734.1]
  BTZ20_0031 [AQA25946.1]
  BTZ20_5005 [AQA25249.1]
  BTZ20_0482 [AQA22483.1]
  BTZ20_0223 (fragment) [AQA22096.1]
GHnc
  BTZ20_4333 [AQA24944.1]
  BTZ20_4094 [AQA22754.1]
  BTZ20_4568 [AQA24646.1]
  BTZ20_3011 [AQA22654.1]
  BTZ20_1938 [AQA21841.1]
  BTZ20_4535 [AQA20685.1]
  BTZ20_1218 (fragment) [AQA26191.1]
  BTZ20_4335 [AQA23624.1]
  BTZ20_4426 [AQA25281.1]
GT1
  BTZ20_2454 [AQA23457.1]
GT2
  BTZ20_5056 [AQA26243.1]
  BTZ20_5658 [AQA21902.1]
  BTZ20_1828 (WbbL) [AQA24840.1]
  BTZ20_5708 (Glft2) [AQA24754.1]
  BTZ20_1417 [AQA25151.1]
  BTZ20_2994 [AQA25664.1]
  BTZ20_5654 (Glft1) [AQA22350.1]
GT4
  BTZ20_1305 (fragment) [AQA23171.1]
  BTZ20_3447 (PimB) [AQA23130.1]
  BTZ20_1172 (MshA) [AQA25265.1]
  BTZ20_0456 (fragment) [AQA26267.1]
  BTZ20_4366 (GlgA) [AQA21924.1]
  BTZ20_1306 (fragment) [AQA25005.1]
  BTZ20_2035 [AQA21074.1]
  BTZ20_5273 (PimC) [AQA23989.1]
  BTZ20_2623 (fragment) [AQA24142.1]
GT20
  BTZ20_5140 (OtsA) (fragment) [AQA23568.1]
GT28
  BTZ20_4091 [AQA23119.1]
  BTZ20_3403 (MurG) [AQA21822.1]
GT35
  BTZ20_3917 (GlgP) [AQA21695.1]
GT39
  BTZ20_4650 [AQA25163.1]
GT51
  BTZ20_0126 (Pona1) [AQA24206.1]
  BTZ20_5457 [AQA23025.1]
  BTZ20_3544 [AQA25867.1]
GT53
  BTZ20_2277 (fragment) [AQA21270.1]
  BTZ20_5693 [AQA21440.1]
  BTZ20_4026 (fragment) [AQA23306.1]
  BTZ20_5692 [AQA21683.1]
  BTZ20_4027 (fragment) [AQA25736.1]
  BTZ20_2278 (fragment) [AQA22532.1]
GT81
  BTZ20_4371 (GpgS) [AQA23775.1]
GT83
  BTZ20_5657 [AQA22248.1]
GT85
  BTZ20_5671 (AftA) [AQA21241.1]
GT87
  BTZ20_3437 (fragment) [AQA24542.1]
  BTZ20_3438 (fragment) [AQA23532.1]
  BTZ20_4891 [AQA24580.1]
  BTZ20_4420 (PimE) [AQA21949.1]
  BTZ20_0858 (fragment) [AQA25522.1]
GT89
  BTZ20_5705 [AQA25910.1]
GT119
  BTZ20_3404 (FtsW) [AQA21471.1]
  BTZ20_5864 [AQA25056.1]
  BTZ20_4363 [AQA24878.1]
CE1
  BTZ20_5703 [AQA25275.1]
  BTZ20_2575 [AQA22163.1]
  BTZ20_5701 [AQA21024.1]
  BTZ20_4090 [AQA25364.1]
  BTZ20_0772 [AQA24446.1]
  BTZ20_3251 [AQA20636.1]
CE4
  BTZ20_0240 [AQA21192.1]
CE14
  BTZ20_4412 (MshB) [AQA23927.1]
  BTZ20_4532 (McA) [AQA23107.1]
CBM48
  BTZ20_3357 [AQA25977.1]
CBM48+GH13
  BTZ20_3351 (GlgX) [AQA25362.1]
  BTZ20_3919 (GlgB) [AQA23208.1]
CBM50
  BTZ20_4487 [AQA24202.1]
  BTZ20_2851 [AQA24089.1]
CBM50+CBM50+CBM50
  BTZ20_2840 [AQA21068.1]

Name of this entry: Rhodococcus sp. MTM3W5.2.